Organism: Chlorella sorokiniana. Proteins placed by automatic annotation (unreviewed entries).

Sub-pathway: L-glutamate 5-semialdehyde from L-glutamate
Step 2 of 2: glutamate-5-semialdehyde dehydrogenase (EC 1.2.1.41); glutamate 5-kinase (EC 2.7.2.11). Genes: C2E21_2028 (A0A2P6TY18)
  L-glutamate 5-semialdehyde + phosphate + NADP(+) = L-glutamyl 5-phosphate + NADPH + H(+) [RHEA:19541]
  L-glutamate + ATP = L-glutamyl 5-phosphate + ADP [RHEA:14877]

Sub-pathway: L-glutamate 5-semialdehyde from L-ornithine
Step 1 of 1: ornithine aminotransferase (EC 2.6.1.13). Genes: C2E21_5606 (A0A2P6TP98)
  a 2-oxocarboxylate + L-ornithine = L-glutamate 5-semialdehyde + an L-alpha-amino acid [RHEA:13877]

Sub-pathway: L-proline from L-glutamate 5-semialdehyde
Step 1 of 1: pyrroline-5-carboxylate reductase (EC 1.5.1.2). Genes: C2E21_0149 (A0A2P6U3W4)
  L-proline + NADP(+) = (S)-1-pyrroline-5-carboxylate + NADPH + 2 H(+) [RHEA:14109]
Step 1 of 1: pyrroline-5-carboxylate reductase (EC 1.5.1.2). Genes: C2E21_5172 (A0A2P6TPG2)
  L-proline + NADP(+) = (S)-1-pyrroline-5-carboxylate + NADPH + 2 H(+) [RHEA:14109]
  L-proline + NAD(+) = (S)-1-pyrroline-5-carboxylate + NADH + 2 H(+) [RHEA:14105]

Pathway: L-proline biosynthesis (amino-acid biosynthesis) in Chlorella sorokiniana.
